Nucleotide metabolism > pyrimidines > de novo biosynthesis > CTP synthetase
Petunia axillaris, MapMan bin assignment (PLAZA 5.0)

Identifier: 6.2.1.6
Parent bin: Nucleotide metabolism > pyrimidines > de novo biosynthesis

Genes assigned to this bin (2):
- Peaxi162Scf00001g02516
- Peaxi162Scf00005g00229
